Pathway: AGAT deficiency pathway
Species: Chlorocebus sabaeus
Database: Rat Genome Database Pathway Ontology annotations
Description: An autosomal recessive condition characterized by developmental delay and mental retardation due to defects in the GATM gene.
Identifier: PW:0002359
Synonyms: arginine:glycine amidinotransferase deficiency pathway
Parent terms: is a inborn error of amino acid metabolism pathway; is a neurodevelopmental disorder pathway
Evidence codes: ISO sequence orthology

Genes annotated directly: ISO from SMPDB (20):
ALDH4A1, ARG1, ASL, ASS1, CKB, CPS1, DAO, EPRS1, GAMT, GATM, GLUD1, GOT1, NOS1, OAT, OTC, P4HA3, PRODH, PYCR2, RARS2, SLC25A15
